# External stimuli response > light > red/far red light > substrate adaptor module of CUL4-DDB1 ubiquitin ligase complex

Organism: Sequoiadendron giganteum
Source: MapMan bin assignment (PLAZA 5.0)

External stimuli response > light > red/far red light > substrate adaptor module of CUL4-DDB1 ubiquitin ligase complex > component COP1 (1):
SEGI_23822

External stimuli response > light > red/far red light > substrate adaptor module of CUL4-DDB1 ubiquitin ligase complex > regulator component SPA (1):
SEGI_04250

Identifier: 26.1.1.3
Parent bin: External stimuli response > light > red/far red light
Child terms with annotated genes: External stimuli response > light > red/far red light > substrate adaptor module of CUL4-DDB1 ubiquitin ligase complex > component COP1 (1); External stimuli response > light > red/far red light > substrate adaptor module of CUL4-DDB1 ubiquitin ligase complex > regulator component SPA (1)
